# Hepatitis C - Lemur catta (Ring-tailed lemur)
KEGG pathway lcat05160
Organism: Lemur catta (Ring-tailed lemur) (Eukaryotes > Animals > Mammals > Primates)
The steps and any description are KEGG's general ones. This genome's genes are matched to them by orthology.
Class: Human Diseases > Infectious disease: viral

Hepatitis C virus (HCV) is a major cause of chronic liver disease. The HCV employ several strategies to perturb host cell immunity. After invasion, HCV RNA genome functions directly as an mRNA in the cytoplasm of the host cell and forms membrane-associated replication complexes along with non-structural proteins. Viral RNA can trigger the RIG-I pathway and interferon production during this process. Translated HCV protein products regulate immune response to inhibit the action of interferon. HCV core and NS5A proteins appear to be the most important molecules with regulatory functions that modulate transcription, cellular proliferation, and apoptosis.

[Interactions and regulation (reference wiring, genes placed by orthology)]
2-5A activates OAS3/OAS2/OAS1 and RNASEL.
RIGI activates MAVS.
MAVS indirectly activates CHUK/IKBKB/IKBKG.
MAVS binds TRAF3.
TRAF3 indirectly activates the complex of TBK1 + IKBKE.
The complex of TBK1 + IKBKE activates IRF3/IRF7 by phosphorylation.
IRF3/IRF7 induces expression of IFNB1 group (IFNB1, 123645632 [IFNA], 123645638 [IFNA], 123645752 [IFNA], 123645754 [IFNA], 123645755 [IFNA], 123645758 [IFNA], 123646712 [IFNA]), IFNG, TNF and CXCL10.
CHUK/IKBKB/IKBKG phosphorylates NFKBIA.
NFKB1/RELA dissociates from NFKBIA.
NFKB1/RELA induces expression of TNF and CXCL10.
EIF2AK2 activates 123649834 [IFIT1] and EIF2S1.
EIF2AK2 activates CHUK/IKBKB/IKBKG by phosphorylation.
123649834 [IFIT1] inhibits EIF3E.
TLR3 activates TICAM1.
TICAM1 activates TRAF3 and the complex of TRAF6 + RIPK1.
IFNB1 group activates the complex of IFNAR1 + IFNAR2.
The complex of IFNAR1 + IFNAR2 binds JAK1/TYK2.
JAK1/TYK2 activates STAT1/STAT2 by phosphorylation.
STAT1/STAT2 binds IRF9.
IRF9 induces expression of OAS3/OAS2/OAS1, EIF2AK2, 123649834 [IFIT1], IRF7, MX2/MX1 and RSAD2.
SOCS3 inhibits STAT1/STAT2.
EGF activates EGFR.
EGFR binds GRB2.
GRB2 binds SOS1/SOS2.
SOS1/SOS2 activates HRAS/KRAS/NRAS.
HRAS/KRAS/NRAS activates BRAF/RAF1/ARAF.
BRAF/RAF1/ARAF activates MAP2K1/MAP2K2.
MAP2K1/MAP2K2 activates MAPK1/MAPK3 by phosphorylation.
PIK3R2 group (PIK3R2, PIK3R1, PIK3CB, PIK3CA, PIK3CD, 123634187 [PIK3R1_2_3]) activates Phosphatidylinositol-3,4,5-trisphosphate.
Phosphatidylinositol-3,4,5-trisphosphate activates AKT2/AKT3/AKT1 by phosphorylation.
AKT2/AKT3/AKT1 inhibits GSK3B, BAD and CDKN1A by phosphorylation.
GSK3B inhibits CTNNB1.
PPP2R1A group (PPP2R1A, PPP2R1B, PPP2R2C, PPP2R2A, PPP2R2B, PPP2R2D, PPP2CB, PPP2CA, 123633863 [PPP2C]) indirectly inhibits STAT1/STAT2.
PIAS1 inhibits STAT1/STAT2.
YWHAB group (YWHAB, YWHAQ, YWHAZ, YWHAE, YWHAH, YWHAG) inhibits BRAF/RAF1/ARAF.
TNF activates TNFRSF1A.
TNFRSF1A binds TRADD.
TRADD activates TRAF2 and FADD.
TRAF2 indirectly activates CHUK/IKBKB/IKBKG.
CHUK/IKBKB/IKBKG activates NFKBIA.
FADD activates CASP8.
CASP8 activates BID and CASP3.
BID activates BAX and BAK1.
BAK1 activates 123620171 [CYC] group (123620171 [CYC], 123638028 [CYC], 123638197 [CYC], 123639916 [CYC], 123643690 [CYC], 123645426 [CYC], 123647359 [CYC], 123650585 [CYC]).
123620171 [CYC] group activates CASP9.
CASP9 activates CASP3.
BAX activates 123620171 [CYC] group.
TP53 induces expression of CDKN1A.
CDKN1A inhibits CDK2/CDK4/CDK6.
CDK2/CDK4/CDK6 activates RB1.
RB1 dissociates from E2F1/E2F2/E2F3.
PSME3/123634138 [PSME3] activates the complex of RXRA + NR1H3.
The complex of RXRA + NR1H3 induces expression of CCND1, CDK4 and MYC.
The complex of RXRA + PPARA induces expression of CCND1, CDK4 and MYC.
FASLG activates FAS.
FAS activates FADD.
CFLAR inhibits CASP8.
APAF1 binds CASP9.

[Genes]
PIK3CB (123629856): phosphatidylinositol 4,5-bisphosphate 3-kinase catalytic subunit beta isoform isoform X1 [K00922; EC 2.7.1.153]
PIK3CA (123630278): phosphatidylinositol 4,5-bisphosphate 3-kinase catalytic subunit alpha isoform [K00922; EC 2.7.1.153]
PIK3CD (123634506): phosphatidylinositol 4,5-bisphosphate 3-kinase catalytic subunit delta isoform [K00922; EC 2.7.1.153]
RNASEL (123626913): 2-5A-dependent ribonuclease [K01165]
APAF1 (123639404): apoptotic protease-activating factor 1 isoform X1 [K02084]
CDK4 (123639589): cyclin-dependent kinase 4 [K02089; EC 2.7.11.22]
CDK6 (123647595): cyclin-dependent kinase 6 isoform X1 [K02091; EC 2.7.11.22]
CTNNB1 (123623521): catenin beta-1 [K02105]
BAD (123641429): bcl2-associated agonist of cell death isoform X1 [K02158]
BAX (123623846): apoptosis regulator BAX isoform X1 [K02159]
CASP3 (123638644): caspase-3 isoform X1 [K02187; EC 3.4.22.56]
CDK2 (123639673): cyclin-dependent kinase 2 isoform X1 [K02206; EC 2.7.11.22]
FADD (123642797): FAS-associated death domain protein [K02373]
NFKB1 (123627206): nuclear factor NF-kappa-B p105 subunit isoform X1 [K02580]
123634187: phosphatidylinositol 3-kinase regulatory subunit gamma [K02649]
PIK3R2 (123639706): phosphatidylinositol 3-kinase regulatory subunit beta [K02649]
PIK3R1 (123648578): phosphatidylinositol 3-kinase regulatory subunit alpha isoform X1 [K02649]
HRAS (123642937): GTPase HRas isoform X1 [K02833]
RIPK1 (123638176): receptor-interacting serine/threonine-protein kinase 1 isoform X1 [K02861; EC 2.7.11.1]
GSK3B (123630505): glycogen synthase kinase-3 beta isoform X1 [K03083; EC 2.7.11.26]
SOS1 (123636823): son of sevenless homolog 1 isoform X1 [K03099]
SOS2 (123649468): son of sevenless homolog 2 [K03099]
TNF (123631724): tumor necrosis factor [K03156]
TNFRSF1A (123640135): tumor necrosis factor receptor superfamily member 1A [K03158]
TRADD (123625188): tumor necrosis factor receptor type 1-associated DEATH domain protein isoform X1 [K03171]
TRAF2 (123645603): TNF receptor-associated factor 2 isoform X1 [K03173; EC 2.3.2.27]
TRAF3 (123644162): TNF receptor-associated factor 3 isoform X1 [K03174]
TRAF6 (123642600): TNF receptor-associated factor 6 [K03175; EC 2.3.2.27]
EIF2S1 (123647696): eukaryotic translation initiation factor 2 subunit 1 [K03237]
EIF3E (123644672): eukaryotic translation initiation factor 3 subunit E [K03250]
PPP2R1A (123624632): serine/threonine-protein phosphatase 2A 65 kDa regulatory subunit A alpha isoform [K03456]
PPP2R1B (123641707): serine/threonine-protein phosphatase 2A 65 kDa regulatory subunit A beta isoform isoform X1 [K03456]
PPP2R2C (123622192): protein phosphatase 2, regulatory subunit B, gamma isoform X1 [K04354]
PPP2R2A (123626639): serine/threonine-protein phosphatase 2A 55 kDa regulatory subunit B alpha isoform isoform X1 [K04354]
PPP2R2B (123637931): serine/threonine-protein phosphatase 2A 55 kDa regulatory subunit B beta isoform isoform X1 [K04354]
PPP2R2D (123650004): serine/threonine-protein phosphatase 2A 55 kDa regulatory subunit B delta isoform isoform X1 [K04354]
EGF (123627755): pro-epidermal growth factor isoform X1 [K04357]
EGFR (123647442): epidermal growth factor receptor isoform X1 [K04361; EC 2.7.10.1]
GRB2 (123650792): growth factor receptor-bound protein 2 [K04364]
BRAF (123647642): serine/threonine-protein kinase B-raf isoform X1 [K04365; EC 2.7.11.1]
RAF1 (123638125): RAF proto-oncogene serine/threonine-protein kinase isoform X1 [K04366; EC 2.7.11.1]
MAP2K1 (123631625): dual specificity mitogen-activated protein kinase kinase 1 [K04368; EC 2.7.12.2]
MAP2K2 (123633879): dual specificity mitogen-activated protein kinase kinase 2 [K04369; EC 2.7.12.2]
MAPK1 (123626228): mitogen-activated protein kinase 1 [K04371; EC 2.7.11.24]
MAPK3 (123632778): mitogen-activated protein kinase 3 isoform X1 [K04371; EC 2.7.11.24]
MYC (123644625): myc proto-oncogene protein [K04377]
PPP2CB (123626658): serine/threonine-protein phosphatase 2A catalytic subunit beta isoform [K04382; EC 3.1.3.16]
123633863: serine/threonine-protein phosphatase 2A catalytic subunit beta isoform-like [K04382; EC 3.1.3.16]
PPP2CA (123637775): serine/threonine-protein phosphatase 2A catalytic subunit alpha isoform [K04382; EC 3.1.3.16]
FASLG (123634668): tumor necrosis factor ligand superfamily member 6 [K04389]
FAS (123649928): tumor necrosis factor receptor superfamily member 6 isoform X1 [K04390]
CASP8 (123643895): caspase-8 isoform X1 [K04398; EC 3.4.22.61]
CASP9 (123635958): caspase-9 isoform X1 [K04399; EC 3.4.22.62]
TP53 (123650900): cellular tumor antigen p53 [K04451]
AKT2 (123624322): RAC-beta serine/threonine-protein kinase isoform X1 [K04456; EC 2.7.11.1]
AKT3 (123627566): RAC-gamma serine/threonine-protein kinase isoform X1 [K04456; EC 2.7.11.1]
AKT1 (123643797): RAC-alpha serine/threonine-protein kinase [K04456; EC 2.7.11.1]
CHUK (123650134): inhibitor of nuclear factor kappa-B kinase subunit alpha isoform X1 [K04467; EC 2.7.11.10]
CCND1 (123642799): G1/S-specific cyclin-D1 isoform X1 [K04503]
IFNG (123640661): interferon gamma [K04687]
STAT3 (123620960): signal transducer and activator of transcription 3 isoform X1 [K04692]
IRF9 (123650803): interferon regulatory factor 9 [K04693]
SOCS3 (123620460): suppressor of cytokine signaling 3 [K04696]
PIAS1 (123631749): E3 SUMO-protein ligase PIAS1 [K04706; EC 2.3.2.-]
CFLAR (123643897): CASP8 and FADD-like apoptosis regulator isoform X1 [K04724]
BID (123640175): BH3-interacting domain death agonist [K04726]
NFKBIA (123650127): NF-kappa-B inhibitor alpha [K04734]
RELA (123641353): transcription factor p65 isoform X1 [K04735]
IFNAR1 (123630696): interferon alpha/beta receptor 1 [K05130]
IFNAR2 (123630694): interferon alpha/beta receptor 2 isoform X1 [K05131]
TLR3 (123638623): toll-like receptor 3 [K05401]
TBK1 (123639558): serine/threonine-protein kinase TBK1 isoform X1 [K05410; EC 2.7.11.10]
IRF3 (123623813): interferon regulatory factor 3 isoform X1 [K05411]
123645632: interferon alpha [K05414]
123645638: interferon alpha [K05414]
123645752: interferon alpha [K05414]
123645754: interferon alpha [K05414]
123645755: interferon alpha [K05414]
123645758: interferon alpha [K05414]
123646712: interferon alpha [K05414]
IFNB1 (123646249): interferon beta [K05415]
TICAM1 (123636728): TIR domain-containing adapter molecule 1 [K05842]
CLDN5 (123626263): claudin-5 [K06087]
CLDN23 (123626467): claudin-23 [K06087]
CLDN2 (123628286): claudin-2 [K06087]
CLDN34 (123628601): claudin-34 [K06087]
123629082: LOW QUALITY PROTEIN: claudin-34-like [K06087]
CLDN18 (123629535): claudin-18 [K06087]
CLDN11 (123630257): claudin-11 [K06087]
CLDN1 (123630386): claudin-1 [K06087]
CLDN14 (123630729): claudin-14 [K06087]
CLDN15 (123631662): claudin-15 [K06087]
CLDN9 (123632283): claudin-9 [K06087]
CLDN6 (123632284): claudin-6 [K06087]
CLDN3 (123632626): claudin-3 [K06087]
CLDN4 (123632627): claudin-4 [K06087]
CLDN20 (123633400): claudin-20 [K06087]
CLDN19 (123634276): claudin-19 [K06087]
CLDN22 (123638662): claudin-22 [K06087]
123638663: putative claudin-24 [K06087]
CLDN25 (123641928): putative claudin-25 [K06087]
CLDN16 (123641951): LOW QUALITY PROTEIN: claudin-16 [K06087]
CLDN17 (123642641): claudin-17 [K06087]
CLDN8 (123642648): claudin-8 [K06087]
123644335: uncharacterized protein LOC123644335 [K06087]
CLDN12 (123647140): claudin-12 [K06087]
CLDN7 (123650858): claudin-7 [K06087]
OCLN (123648628): occludin [K06088]
CD81 (123642918): CD81 antigen [K06508]
RB1 (123649357): retinoblastoma-associated protein isoform X1 [K06618]
E2F3 (123638325): transcription factor E2F3 isoform X1 [K06620]
CDKN1A (123632883): cyclin-dependent kinase inhibitor 1 [K06625]
YWHAE (123620707): 14-3-3 protein epsilon [K06630]
PSME3 (123620981): proteasome activator complex subunit 3 isoform X1 [K06698]
123634138: uncharacterized protein LOC123634138 [K06698]
IKBKB (123626609): inhibitor of nuclear factor kappa-B kinase subunit beta isoform X1 [K07209; EC 2.7.11.10]
IKBKG (123628501): NF-kappa-B essential modulator isoform X1 [K07210]
IKBKE (123627128): inhibitor of nuclear factor kappa-B kinase subunit epsilon isoform X1 [K07211; EC 2.7.11.10]
PPARA (123639214): peroxisome proliferator-activated receptor alpha isoform X1 [K07294]
KRAS (123639921): GTPase KRas [K07827]
NRAS (123635081): GTPase NRas [K07828]
RXRA (123645800): retinoic acid receptor RXR-alpha isoform X1 [K08524]
NR1H3 (123642670): oxysterols receptor LXR-alpha [K08536]
123620171: cytochrome c [K08738]
123638028: cytochrome c [K08738]
123638197: cytochrome c [K08738]
123639916: cytochrome c [K08738]
123643690: cytochrome c [K08738]
123645426: cytochrome c [K08738]
123647359: cytochrome c [K08738]
123650585: cytochrome c [K08738]
ARAF (123628637): serine/threonine-protein kinase A-Raf isoform X1 [K08845; EC 2.7.11.1]
E2F2 (123634427): transcription factor E2F2 isoform X1 [K09389]
IRF7 (123642940): interferon regulatory factor 7 isoform X1 [K09447]
JAK1 (123635562): tyrosine-protein kinase JAK1 [K11217; EC 2.7.10.2]
TYK2 (123634210): non-receptor tyrosine-protein kinase TYK2 isoform X1 [K11219; EC 2.7.10.2]
STAT1 (123643619): signal transducer and activator of transcription 1-alpha/beta [K11220]
STAT2 (123639648): signal transducer and activator of transcription 2 [K11221]
LDLR (123634498): low-density lipoprotein receptor [K12473]
RIGI (123646234): antiviral innate immune response receptor RIG-I [K12646; EC 5.6.2.6]
MAVS (123622556): mitochondrial antiviral-signaling protein isoform X1 [K12648]
CXCL10 (123624739): C-X-C motif chemokine 10 [K12671]
SCARB1 (123626139): scavenger receptor class B member 1 isoform X1 [K13885]
BAK1 (123632819): bcl-2 homologous antagonist/killer [K14021]
OAS3 (123625980): 2'-5'-oligoadenylate synthase 3 [K14216; EC 2.7.7.84]
OAS2 (123626026): 2'-5'-oligoadenylate synthase 2 [K14216; EC 2.7.7.84]
OAS1 (123626027): 2'-5'-oligoadenylate synthase 1 [K14216; EC 2.7.7.84]
123649834: interferon-induced protein with tetratricopeptide repeats 1-like [K14217]
MX2 (123630754): interferon-induced GTP-binding protein Mx [K14754]
MX1 (123630755): interferon-induced GTP-binding protein Mx [K14754]
RSAD2 (123637415): radical S-adenosyl methionine domain-containing protein 2 [K15045]
EIF2AK2 (123636797): interferon-induced, double-stranded RNA-activated protein kinase isoform X1 [K16195; EC 2.7.11.1]
YWHAB (123622634): 14-3-3 protein beta/alpha [K16197]
YWHAQ (123636586): 14-3-3 protein theta [K16197]
YWHAZ (123644808): 14-3-3 protein zeta/delta [K16197]
YWHAH (123625877): 14-3-3 protein eta isoform X1 [K16198]
YWHAG (123632590): 14-3-3 protein gamma [K16198]
E2F1 (123622430): transcription factor E2F1 isoform X1 [K17454]
